One subsystem of AGORA2 Eggerthella lenta 28B, a genome-scale metabolic model of Eggerthella lenta 28B, version 2.01: 105 reactions and 128 genes.

- 2-Oxobutanoate [extracellular space] + H+ [extracellular space] ⇌ 2-Oxobutanoate [cytosol] + H+ [cytosol]. 2-Oxobutanoate transport via proton symport, reversible, no gene assigned.
- Acetate [extracellular space] ⇌ Acetate [cytosol]. acetate transporter, no gene assigned.
- Adenosine [extracellular space] + H+ [extracellular space] ⇌ Adenosine [cytosol] + H+ [cytosol]. Adenosine Transport Cnt3, no gene assigned. MetaNetX MNXR491.
- Adenosylcobalamin [extracellular space] + ATP [cytosol] + H2O [cytosol] → Adenosylcobalamin [cytosol] + ADP [cytosol] + H+ [cytosol] + phosphate [cytosol]. Adenosylcobalamin transport via ABC system, encoded by unknown genes and (Eggerthella_lenta_28B.CDS.1852 or Eggerthella_lenta_28B.CDS.1852_CDS). MetaNetX MNXR79875.
- L-alanyl-L-aspartate [extracellular space] + ATP [cytosol] + H2O [cytosol] → ADP [cytosol] + L-alanyl-L-aspartate [cytosol] + H+ [cytosol] + phosphate [cytosol]. L-alanyl-L-aspartate transport via ABC system, encoded by (Eggerthella_lenta_28B.CDS.1601_CDS or Eggerthella_lenta_28B.CDS.1601 or Eggerthella_lenta_28B.CDS.240 or Eggerthella_lenta_28B.CDS.240_CDS) or (Eggerthella_lenta_28B.CDS.1603_CDS or Eggerthella_lenta_28B.CDS.1603) or (Eggerthella_lenta_28B.CDS.1602 or Eggerthella_lenta_28B.CDS.1602_CDS) or (Eggerthella_lenta_28B.CDS.188_CDS or Eggerthella_lenta_28B.CDS.188) or (Eggerthella_lenta_28B.CDS.1605_CDS or Eggerthella_lenta_28B.CDS.1605). MetaNetX MNXR66728.
- L-alanyl-L-glutamine [extracellular space] + ATP [cytosol] + H2O [cytosol] → ADP [cytosol] + L-alanyl-L-glutamine [cytosol] + H+ [cytosol] + phosphate [cytosol]. L-alanyl-L-glutamine transport via ABC system, encoded by (Eggerthella_lenta_28B.CDS.1601 or Eggerthella_lenta_28B.CDS.1601_CDS or Eggerthella_lenta_28B.CDS.240 or Eggerthella_lenta_28B.CDS.240_CDS) or (Eggerthella_lenta_28B.CDS.1603 or Eggerthella_lenta_28B.CDS.1603_CDS) or (Eggerthella_lenta_28B.CDS.1602 or Eggerthella_lenta_28B.CDS.1602_CDS) or (Eggerthella_lenta_28B.CDS.188_CDS or Eggerthella_lenta_28B.CDS.188) or (Eggerthella_lenta_28B.CDS.1605_CDS or Eggerthella_lenta_28B.CDS.1605). MetaNetX MNXR66733.
- L-alanyl-L-glutamate [extracellular space] + ATP [cytosol] + H2O [cytosol] → ADP [cytosol] + L-alanyl-L-glutamate [cytosol] + H+ [cytosol] + phosphate [cytosol]. L-alanyl-L-glutamate transport via ABC system, encoded by (Eggerthella_lenta_28B.CDS.1601 or Eggerthella_lenta_28B.CDS.1601_CDS or Eggerthella_lenta_28B.CDS.240_CDS or Eggerthella_lenta_28B.CDS.240) or (Eggerthella_lenta_28B.CDS.1603 or Eggerthella_lenta_28B.CDS.1603_CDS) or (Eggerthella_lenta_28B.CDS.1602_CDS or Eggerthella_lenta_28B.CDS.1602) or (Eggerthella_lenta_28B.CDS.188_CDS or Eggerthella_lenta_28B.CDS.188) or (Eggerthella_lenta_28B.CDS.1605_CDS or Eggerthella_lenta_28B.CDS.1605). MetaNetX MNXR27782.
- L-alanylglycine [extracellular space] + ATP [cytosol] + H2O [cytosol] → ADP [cytosol] + L-alanylglycine [cytosol] + H+ [cytosol] + phosphate [cytosol]. L-alanylglycine transport via ABC system, encoded by (Eggerthella_lenta_28B.CDS.240 or Eggerthella_lenta_28B.CDS.240_CDS or Eggerthella_lenta_28B.CDS.1601_CDS or Eggerthella_lenta_28B.CDS.1601) or (Eggerthella_lenta_28B.CDS.1603_CDS or Eggerthella_lenta_28B.CDS.1603) or (Eggerthella_lenta_28B.CDS.1602 or Eggerthella_lenta_28B.CDS.1602_CDS) or (Eggerthella_lenta_28B.CDS.188 or Eggerthella_lenta_28B.CDS.188_CDS) or (Eggerthella_lenta_28B.CDS.1605 or Eggerthella_lenta_28B.CDS.1605_CDS). MetaNetX MNXR66734.
- L-alanyl-L-histidine [extracellular space] + ATP [cytosol] + H2O [cytosol] → ADP [cytosol] + L-alanyl-L-histidine [cytosol] + H+ [cytosol] + phosphate [cytosol]. L-alanyl-L-histidine transport via ABC system, encoded by (Eggerthella_lenta_28B.CDS.1601_CDS or Eggerthella_lenta_28B.CDS.1601 or Eggerthella_lenta_28B.CDS.240_CDS or Eggerthella_lenta_28B.CDS.240) or (Eggerthella_lenta_28B.CDS.1603 or Eggerthella_lenta_28B.CDS.1603_CDS) or (Eggerthella_lenta_28B.CDS.1602 or Eggerthella_lenta_28B.CDS.1602_CDS) or (Eggerthella_lenta_28B.CDS.188 or Eggerthella_lenta_28B.CDS.188_CDS) or (Eggerthella_lenta_28B.CDS.1605_CDS or Eggerthella_lenta_28B.CDS.1605). MetaNetX MNXR66735.
- L-alanyl-L-leucine [extracellular space] + ATP [cytosol] + H2O [cytosol] → ADP [cytosol] + L-alanyl-L-leucine [cytosol] + H+ [cytosol] + phosphate [cytosol]. L-alanyl-L-leucine transport via ABC system, encoded by (Eggerthella_lenta_28B.CDS.1601 or Eggerthella_lenta_28B.CDS.1601_CDS or Eggerthella_lenta_28B.CDS.240_CDS or Eggerthella_lenta_28B.CDS.240) or (Eggerthella_lenta_28B.CDS.1603 or Eggerthella_lenta_28B.CDS.1603_CDS) or (Eggerthella_lenta_28B.CDS.1602 or Eggerthella_lenta_28B.CDS.1602_CDS) or (Eggerthella_lenta_28B.CDS.188 or Eggerthella_lenta_28B.CDS.188_CDS) or (Eggerthella_lenta_28B.CDS.1605_CDS or Eggerthella_lenta_28B.CDS.1605). MetaNetX MNXR66736.
- L-alanyl-L-threonine [extracellular space] + ATP [cytosol] + H2O [cytosol] → ADP [cytosol] + L-alanyl-L-threonine [cytosol] + H+ [cytosol] + phosphate [cytosol]. L-alanyl-L-threonine transport via ABC system, encoded by (Eggerthella_lenta_28B.CDS.1601_CDS or Eggerthella_lenta_28B.CDS.1601 or Eggerthella_lenta_28B.CDS.240 or Eggerthella_lenta_28B.CDS.240_CDS) or (Eggerthella_lenta_28B.CDS.1603_CDS or Eggerthella_lenta_28B.CDS.1603) or (Eggerthella_lenta_28B.CDS.1602_CDS or Eggerthella_lenta_28B.CDS.1602) or (Eggerthella_lenta_28B.CDS.188_CDS or Eggerthella_lenta_28B.CDS.188) or (Eggerthella_lenta_28B.CDS.1605_CDS or Eggerthella_lenta_28B.CDS.1605). MetaNetX MNXR79909.
- L-alanine [extracellular space] + H+ [extracellular space] ⇌ L-alanine [cytosol] + H+ [cytosol]. L-Alanine Reversible Transport via Proton Symport, no gene assigned. MetaNetX MNXR95704.
- Allantoin [extracellular space] + H+ [extracellular space] ⇌ Allantoin [cytosol] + H+ [cytosol]. Allatoin transport in via proton symport, encoded by Eggerthella_lenta_28B.CDS.38_CDS or Eggerthella_lenta_28B.CDS.1369 or Eggerthella_lenta_28B.CDS.38 or Eggerthella_lenta_28B.CDS.1369_CDS. MetaNetX MNXR81660.
- L-arginine [extracellular space] + H+ [extracellular space] → L-arginine [cytosol] + H+ [cytosol]. L arginine transport in via proton symport, no gene assigned. MetaNetX MNXR786.
- L-arginine [extracellular space] + Ornithine [cytosol] ⇌ L-arginine [cytosol] + Ornithine [extracellular space]. Y+Lat2 Utilized Transport, encoded by Eggerthella_lenta_28B.CDS.977_CDS or Eggerthella_lenta_28B.CDS.1659_CDS or Eggerthella_lenta_28B.CDS.1795 or Eggerthella_lenta_28B.CDS.1659 or Eggerthella_lenta_28B.CDS.2178_CDS or Eggerthella_lenta_28B.CDS.1795_CDS or Eggerthella_lenta_28B.CDS.1014_CDS or Eggerthella_lenta_28B.CDS.2178 or Eggerthella_lenta_28B.CDS.293 or Eggerthella_lenta_28B.CDS.977 or Eggerthella_lenta_28B.CDS.1014 or Eggerthella_lenta_28B.CDS.293_CDS. MetaNetX MNXR30738.
- L-asparagine [extracellular space] + H+ [extracellular space] ⇌ L-asparagine [cytosol] + H+ [cytosol]. L-asparagine reversible transport via proton symport, no gene assigned. MetaNetX MNXR849.
- arsenite [extracellular space] ⇌ arsenite [cytosol]. arsenite transport via diffusion, encoded by Eggerthella_lenta_28B.CDS.1431_CDS or Eggerthella_lenta_28B.CDS.1431. MetaNetX MNXR854.
- arsenate [extracellular space] ⇌ arsenate [cytosol]. Arsenate transport via permease, encoded by Eggerthella_lenta_28B.CDS.1431_CDS or Eggerthella_lenta_28B.CDS.1431. MetaNetX MNXR66725.
- ATP [cytosol] + Biotin [extracellular space] + H2O [cytosol] → ADP [cytosol] + Biotin [cytosol] + H+ [cytosol] + phosphate [cytosol]. Biotin transport via ABC system, encoded by Eggerthella_lenta_28B.CDS.1778 or Eggerthella_lenta_28B.CDS.1778_CDS. MetaNetX MNXR27598.
- Benzamide [extracellular space] + H+ [extracellular space] ⇌ Benzamide [cytosol] + H+ [cytosol]. Benzamide transport via proton symport, no gene assigned.
- benzoate [cytosol] → benzoate [extracellular space]. beta-glucuronidase reaction product export Benzoate, no gene assigned.
- calcium(2+) [extracellular space] + H+ [cytosol] → calcium(2+) [cytosol] + H+ [extracellular space]. Calcium transport via proton antiport, irreversible, no gene assigned. MetaNetX MNXR1036.
- ATP [cytosol] + Cob(I)alamin [extracellular space] + H2O [cytosol] → ADP [cytosol] + Cob(I)alamin [cytosol] + H+ [cytosol] + phosphate [cytosol]. Cob(1)alamin transport via ABC system (EC 3.6.3.33), encoded by unknown genes and (Eggerthella_lenta_28B.CDS.1852 or Eggerthella_lenta_28B.CDS.1852_CDS). MetaNetX MNXR81871.
- ATP [cytosol] + Cob(II)alamin [extracellular space] + H2O [cytosol] → ADP [cytosol] + Cob(II)alamin [cytosol] + H+ [cytosol] + phosphate [cytosol]. Cob(II)alamin transport via ABC system, encoded by unknown genes and (Eggerthella_lenta_28B.CDS.1852 or Eggerthella_lenta_28B.CDS.1852_CDS). MetaNetX MNXR79901.
- ATP [cytosol] + Cadmium [cytosol] + H2O [cytosol] → ADP [cytosol] + Cadmium [extracellular space] + H+ [cytosol] + phosphate [cytosol]. cadmium transport out via ABC system (EC 3.6.3.3, 3.6.3.46), encoded by Eggerthella_lenta_28B.CDS.3005_CDS or Eggerthella_lenta_28B.CDS.1875 or Eggerthella_lenta_28B.CDS.322_CDS or Eggerthella_lenta_28B.CDS.314_CDS or Eggerthella_lenta_28B.CDS.322 or Eggerthella_lenta_28B.CDS.3005 or Eggerthella_lenta_28B.CDS.314 or Eggerthella_lenta_28B.CDS.1875_CDS. MetaNetX MNXR19981.
- ATP [cytosol] + L-cysteinylglycine [extracellular space] + H2O [cytosol] → ADP [cytosol] + L-cysteinylglycine [cytosol] + H+ [cytosol] + phosphate [cytosol]. L-cysteinylglycine transport via ABC system, encoded by (Eggerthella_lenta_28B.CDS.1601_CDS or Eggerthella_lenta_28B.CDS.1601 or Eggerthella_lenta_28B.CDS.240 or Eggerthella_lenta_28B.CDS.240_CDS) or (Eggerthella_lenta_28B.CDS.1603_CDS or Eggerthella_lenta_28B.CDS.1603) or (Eggerthella_lenta_28B.CDS.1602_CDS or Eggerthella_lenta_28B.CDS.1602) or (Eggerthella_lenta_28B.CDS.188_CDS or Eggerthella_lenta_28B.CDS.188) or (Eggerthella_lenta_28B.CDS.1605_CDS or Eggerthella_lenta_28B.CDS.1605). MetaNetX MNXR1130.
- ATP [cytosol] + Choline [extracellular space] + H2O [cytosol] → ADP [cytosol] + Choline [cytosol] + H+ [cytosol] + phosphate [cytosol]. choline transport via ABC system, encoded by unknown gene and (Eggerthella_lenta_28B.CDS.2283_CDS or Eggerthella_lenta_28B.CDS.2283) and unknown genes. MetaNetX MNXR1145.
- ATP [cytosol] + Choline sulfate [extracellular space] + H2O [cytosol] → ADP [cytosol] + Choline sulfate [cytosol] + H+ [cytosol] + phosphate [cytosol]. Choline ABC transport, encoded by unknown genes and (Eggerthella_lenta_28B.CDS.2283_CDS or Eggerthella_lenta_28B.CDS.2283) and unknown gene. MetaNetX MNXR1157.
- CO2 [extracellular space] ⇌ CO2 [cytosol]. CO2 Transporter via Diffusion, no gene assigned. MetaNetX MNXR96810.
- Co2+ [cytosol] ⇌ Co2+ [extracellular space]. cobalt transport in/out via permease (no H+), encoded by Eggerthella_lenta_28B.CDS.1070 or Eggerthella_lenta_28B.CDS.1070_CDS. MetaNetX MNXR82021.
- ATP [cytosol] + L-Carnitine [extracellular space] + H2O [cytosol] → ADP [cytosol] + L-Carnitine [cytosol] + H+ [cytosol] + phosphate [cytosol]. L-carnitine transport via ABC system, encoded by (Eggerthella_lenta_28B.CDS.2283_CDS or Eggerthella_lenta_28B.CDS.2283) and unknown genes. MetaNetX MNXR93923.
- cytosine [extracellular space] + H+ [extracellular space] → cytosine [cytosol] + H+ [cytosol]. cytosine transport in via proton symport, encoded by Eggerthella_lenta_28B.CDS.1369 or Eggerthella_lenta_28B.CDS.38_CDS or Eggerthella_lenta_28B.CDS.38 or Eggerthella_lenta_28B.CDS.1369_CDS.
- meso-2,6-Diaminoheptanedioate [extracellular space] + ATP [cytosol] + H2O [cytosol] → meso-2,6-Diaminoheptanedioate [cytosol] + ADP [cytosol] + H+ [cytosol] + phosphate [cytosol]. M-diaminopimelic acid ABC transport, no gene assigned. MetaNetX MNXR1433.
- Dopamine [extracellular space] + H+ [extracellular space] ⇌ Dopamine [cytosol] + H+ [cytosol]. Dopa Transport by Ent4, no gene assigned.
- ATP [cytosol] + Fe2+ [extracellular space] + H2O [cytosol] → ADP [cytosol] + Fe2+ [cytosol] + H+ [cytosol] + phosphate [cytosol]. iron (II) transport via ABC system, encoded by Eggerthella_lenta_28B.CDS.3062 or Eggerthella_lenta_28B.CDS.3062_CDS or Eggerthella_lenta_28B.CDS.2794 or Eggerthella_lenta_28B.CDS.703_CDS or Eggerthella_lenta_28B.CDS.703 or Eggerthella_lenta_28B.CDS.2794_CDS. MetaNetX MNXR2211.
- ATP [cytosol] + Fe3+ [extracellular space] + H2O [cytosol] → ADP [cytosol] + Fe3+ [cytosol] + H+ [cytosol] + phosphate [cytosol]. iron (III) transport via ABC system (EC 3.6.3.30), no gene assigned. MetaNetX MNXR2227.
- Folate [extracellular space] + H+ [extracellular space] ⇌ Folate [cytosol] + H+ [cytosol]. Folate Transport via Proton Symport, no gene assigned. MetaNetX MNXR99612.
- Formate [extracellular space] + H+ [extracellular space] ⇌ Formate [cytosol] + H+ [cytosol]. formate transport in via proton symport, encoded by Eggerthella_lenta_28B.CDS.1308 or Eggerthella_lenta_28B.CDS.1308_CDS. MetaNetX MNXR2278.
- Fumarate [extracellular space] + H+ [extracellular space] → Fumarate [cytosol] + H+ [cytosol]. fumarate irreversible transport via symport, no gene assigned.
- ATP [cytosol] + L-glutamine [extracellular space] + H2O [cytosol] → ADP [cytosol] + L-glutamine [cytosol] + H+ [cytosol] + phosphate [cytosol]. L-glutamine transport via ABC system (EC 3.6.3.21), encoded by (Eggerthella_lenta_28B.CDS.52_CDS or Eggerthella_lenta_28B.CDS.52) and unknown genes. MetaNetX MNXR2704.
- 4-Aminobutanoate [cytosol] + L-glutamate [extracellular space] ⇌ 4-Aminobutanoate [extracellular space] + L-glutamate [cytosol]. 4-aminobutyrate/glutamate antiport, encoded by Eggerthella_lenta_28B.CDS.2388 or Eggerthella_lenta_28B.CDS.2388_CDS. MetaNetX MNXR31598.
- ATP [cytosol] + Glycyl-L-asparagine [extracellular space] + H2O [cytosol] → ADP [cytosol] + Glycyl-L-asparagine [cytosol] + H+ [cytosol] + phosphate [cytosol]. Glycyl-L-asparagine transport via ABC system, encoded by (Eggerthella_lenta_28B.CDS.240_CDS or Eggerthella_lenta_28B.CDS.240 or Eggerthella_lenta_28B.CDS.1601_CDS or Eggerthella_lenta_28B.CDS.1601) or (Eggerthella_lenta_28B.CDS.1603_CDS or Eggerthella_lenta_28B.CDS.1603) or (Eggerthella_lenta_28B.CDS.1602 or Eggerthella_lenta_28B.CDS.1602_CDS) or (Eggerthella_lenta_28B.CDS.188_CDS or Eggerthella_lenta_28B.CDS.188) or (Eggerthella_lenta_28B.CDS.1605 or Eggerthella_lenta_28B.CDS.1605_CDS). MetaNetX MNXR66738.
- ATP [cytosol] + Glycyl-L-aspartate [extracellular space] + H2O [cytosol] → ADP [cytosol] + Glycyl-L-aspartate [cytosol] + H+ [cytosol] + phosphate [cytosol]. Glycyl-L-aspartate transport via ABC system, encoded by (Eggerthella_lenta_28B.CDS.240_CDS or Eggerthella_lenta_28B.CDS.240 or Eggerthella_lenta_28B.CDS.1601 or Eggerthella_lenta_28B.CDS.1601_CDS) or (Eggerthella_lenta_28B.CDS.1603 or Eggerthella_lenta_28B.CDS.1603_CDS) or (Eggerthella_lenta_28B.CDS.1602 or Eggerthella_lenta_28B.CDS.1602_CDS) or (Eggerthella_lenta_28B.CDS.188_CDS or Eggerthella_lenta_28B.CDS.188) or (Eggerthella_lenta_28B.CDS.1605_CDS or Eggerthella_lenta_28B.CDS.1605). MetaNetX MNXR66732.
- ATP [cytosol] + Glycerol 3-phosphate [extracellular space] + H2O [cytosol] → ADP [cytosol] + Glycerol 3-phosphate [cytosol] + H+ [cytosol] + phosphate [cytosol]. sn-Glycerol 3-phosphate transport via ABC system (EC 3.6.3.20), encoded by Eggerthella_lenta_28B.CDS.135 or Eggerthella_lenta_28B.CDS.135_CDS. MetaNetX MNXR2750.
- ATP [cytosol] + Gly-Cys [extracellular space] + H2O [cytosol] → ADP [cytosol] + Gly-Cys [cytosol] + H+ [cytosol] + phosphate [cytosol]. Gly-Cys ABC transporter, encoded by (Eggerthella_lenta_28B.CDS.1601_CDS or Eggerthella_lenta_28B.CDS.1601 or Eggerthella_lenta_28B.CDS.240_CDS or Eggerthella_lenta_28B.CDS.240) or (Eggerthella_lenta_28B.CDS.1603 or Eggerthella_lenta_28B.CDS.1603_CDS) or (Eggerthella_lenta_28B.CDS.1602_CDS or Eggerthella_lenta_28B.CDS.1602) or (Eggerthella_lenta_28B.CDS.188_CDS or Eggerthella_lenta_28B.CDS.188) or (Eggerthella_lenta_28B.CDS.1605_CDS or Eggerthella_lenta_28B.CDS.1605). MetaNetX MNXR29608.
- ATP [cytosol] + Glycyl-L-glutamine [extracellular space] + H2O [cytosol] → ADP [cytosol] + Glycyl-L-glutamine [cytosol] + H+ [cytosol] + phosphate [cytosol]. Glycyl-L-glutamine transport via ABC system, encoded by (Eggerthella_lenta_28B.CDS.240 or Eggerthella_lenta_28B.CDS.240_CDS or Eggerthella_lenta_28B.CDS.1601_CDS or Eggerthella_lenta_28B.CDS.1601) or (Eggerthella_lenta_28B.CDS.1603_CDS or Eggerthella_lenta_28B.CDS.1603) or (Eggerthella_lenta_28B.CDS.1602_CDS or Eggerthella_lenta_28B.CDS.1602) or (Eggerthella_lenta_28B.CDS.188 or Eggerthella_lenta_28B.CDS.188_CDS) or (Eggerthella_lenta_28B.CDS.1605 or Eggerthella_lenta_28B.CDS.1605_CDS). MetaNetX MNXR66739.
- ATP [cytosol] + Glycyl-L-glutamate [extracellular space] + H2O [cytosol] → ADP [cytosol] + Glycyl-L-glutamate [cytosol] + H+ [cytosol] + phosphate [cytosol]. Glycyl-L-glutamate transport via ABC system, encoded by (Eggerthella_lenta_28B.CDS.1601 or Eggerthella_lenta_28B.CDS.1601_CDS or Eggerthella_lenta_28B.CDS.240_CDS or Eggerthella_lenta_28B.CDS.240) or (Eggerthella_lenta_28B.CDS.1603_CDS or Eggerthella_lenta_28B.CDS.1603) or (Eggerthella_lenta_28B.CDS.1602_CDS or Eggerthella_lenta_28B.CDS.1602) or (Eggerthella_lenta_28B.CDS.188 or Eggerthella_lenta_28B.CDS.188_CDS) or (Eggerthella_lenta_28B.CDS.1605 or Eggerthella_lenta_28B.CDS.1605_CDS). MetaNetX MNXR66729.
- Glycylleucine [extracellular space] + H+ [extracellular space] → Glycylleucine [cytosol] + H+ [cytosol]. Transport of Glycylleucine by the Apical Pept1 Amino Acid Transporters, encoded by (Eggerthella_lenta_28B.CDS.1601 or Eggerthella_lenta_28B.CDS.1601_CDS or Eggerthella_lenta_28B.CDS.240 or Eggerthella_lenta_28B.CDS.240_CDS) or (Eggerthella_lenta_28B.CDS.1603_CDS or Eggerthella_lenta_28B.CDS.1603) or (Eggerthella_lenta_28B.CDS.1602 or Eggerthella_lenta_28B.CDS.1602_CDS) or (Eggerthella_lenta_28B.CDS.188 or Eggerthella_lenta_28B.CDS.188_CDS) or (Eggerthella_lenta_28B.CDS.1605 or Eggerthella_lenta_28B.CDS.1605_CDS). MetaNetX MNXR100350.
- ATP [cytosol] + Glycyl-L-methionine [extracellular space] + H2O [cytosol] → ADP [cytosol] + Glycyl-L-methionine [cytosol] + H+ [cytosol] + phosphate [cytosol]. Glycyl-L-methionine transport via ABC system, encoded by (Eggerthella_lenta_28B.CDS.240_CDS or Eggerthella_lenta_28B.CDS.240 or Eggerthella_lenta_28B.CDS.1601_CDS or Eggerthella_lenta_28B.CDS.1601) or (Eggerthella_lenta_28B.CDS.1603 or Eggerthella_lenta_28B.CDS.1603_CDS) or (Eggerthella_lenta_28B.CDS.1602 or Eggerthella_lenta_28B.CDS.1602_CDS) or (Eggerthella_lenta_28B.CDS.188_CDS or Eggerthella_lenta_28B.CDS.188) or (Eggerthella_lenta_28B.CDS.1605 or Eggerthella_lenta_28B.CDS.1605_CDS). MetaNetX MNXR66730.
- ATP [cytosol] + Glycylphenylalanine [extracellular space] + H2O [cytosol] → ADP [cytosol] + Glycylphenylalanine [cytosol] + H+ [cytosol] + phosphate [cytosol]. Glycyl-L-phenylalanine transport via ABC system, encoded by (Eggerthella_lenta_28B.CDS.1601_CDS or Eggerthella_lenta_28B.CDS.1601 or Eggerthella_lenta_28B.CDS.240 or Eggerthella_lenta_28B.CDS.240_CDS) or (Eggerthella_lenta_28B.CDS.1603_CDS or Eggerthella_lenta_28B.CDS.1603) or (Eggerthella_lenta_28B.CDS.1602 or Eggerthella_lenta_28B.CDS.1602_CDS) or (Eggerthella_lenta_28B.CDS.188_CDS or Eggerthella_lenta_28B.CDS.188) or (Eggerthella_lenta_28B.CDS.1605_CDS or Eggerthella_lenta_28B.CDS.1605). MetaNetX MNXR29610.
- ATP [cytosol] + Glycylproline [extracellular space] + H2O [cytosol] → ADP [cytosol] + Glycylproline [cytosol] + H+ [cytosol] + phosphate [cytosol]. Glycyl-L-proline transport via ABC system, encoded by (Eggerthella_lenta_28B.CDS.1601_CDS or Eggerthella_lenta_28B.CDS.1601 or Eggerthella_lenta_28B.CDS.240 or Eggerthella_lenta_28B.CDS.240_CDS) or (Eggerthella_lenta_28B.CDS.1603 or Eggerthella_lenta_28B.CDS.1603_CDS) or (Eggerthella_lenta_28B.CDS.1602_CDS or Eggerthella_lenta_28B.CDS.1602) or (Eggerthella_lenta_28B.CDS.188 or Eggerthella_lenta_28B.CDS.188_CDS) or (Eggerthella_lenta_28B.CDS.1605_CDS or Eggerthella_lenta_28B.CDS.1605). MetaNetX MNXR27780.
- ATP [cytosol] + Glycyl-L-tyrosine [extracellular space] + H2O [cytosol] → ADP [cytosol] + Glycyl-L-tyrosine [cytosol] + H+ [cytosol] + phosphate [cytosol]. Glycyl-L-tyrosine transport via ABC system, encoded by (Eggerthella_lenta_28B.CDS.1601_CDS or Eggerthella_lenta_28B.CDS.1601 or Eggerthella_lenta_28B.CDS.240_CDS or Eggerthella_lenta_28B.CDS.240) or (Eggerthella_lenta_28B.CDS.1603_CDS or Eggerthella_lenta_28B.CDS.1603) or (Eggerthella_lenta_28B.CDS.1602 or Eggerthella_lenta_28B.CDS.1602_CDS) or (Eggerthella_lenta_28B.CDS.188_CDS or Eggerthella_lenta_28B.CDS.188) or (Eggerthella_lenta_28B.CDS.1605_CDS or Eggerthella_lenta_28B.CDS.1605). MetaNetX MNXR29611.
- H2O [extracellular space] ⇌ H2O [cytosol]. H2O Transport via Diffusion, no gene assigned. MetaNetX MNXR98641.
- Hydrogen [cytosol] ⇌ Hydrogen [extracellular space]. hydrogen transport, no gene assigned. MetaNetX MNXR69200.
- ATP [cytosol] + H2O [cytosol] + Protoheme [extracellular space] → ADP [cytosol] + H+ [cytosol] + Protoheme [cytosol] + phosphate [cytosol]. Heme transport via ABC system (EC 3.6.3.41), no gene assigned. MetaNetX MNXR76153.
- ATP [cytosol] + H2O [cytosol] + Hg2+ [cytosol] → ADP [cytosol] + H+ [cytosol] + Hg2+ [extracellular space] + phosphate [cytosol]. Mercury (Hg+2) ABC transporter, encoded by Eggerthella_lenta_28B.CDS.322 or Eggerthella_lenta_28B.CDS.3005 or Eggerthella_lenta_28B.CDS.314 or Eggerthella_lenta_28B.CDS.1875_CDS or Eggerthella_lenta_28B.CDS.3005_CDS or Eggerthella_lenta_28B.CDS.1875 or Eggerthella_lenta_28B.CDS.322_CDS or Eggerthella_lenta_28B.CDS.314_CDS. MetaNetX MNXR2956.
- Hypoxanthine [extracellular space] ⇌ Hypoxanthine [cytosol]. Hypoxanthine Transport, encoded by Eggerthella_lenta_28B.CDS.2155_CDS or Eggerthella_lenta_28B.CDS.2155. MetaNetX MNXR100749.
- H+ [extracellular space] + L-isoleucine [extracellular space] ⇌ H+ [cytosol] + L-isoleucine [cytosol]. L-isoleucine reversible transport via proton symport, encoded by Eggerthella_lenta_28B.CDS.372 or Eggerthella_lenta_28B.CDS.372_CDS. MetaNetX MNXR3095.
- H+ [extracellular space] + L-leucine [extracellular space] ⇌ H+ [cytosol] + L-leucine [cytosol]. L-leucine reversible transport via proton symport, encoded by Eggerthella_lenta_28B.CDS.372 or Eggerthella_lenta_28B.CDS.372_CDS. MetaNetX MNXR3223.
- H+ [extracellular space] + L-lactate [extracellular space] ⇌ H+ [cytosol] + L-lactate [cytosol]. L-Lactate Reversible Transport via Proton Symport, no gene assigned. MetaNetX MNXR101277.
- ATP [cytosol] + H2O [cytosol] + L-methionyl-L-alanine [extracellular space] → ADP [cytosol] + H+ [cytosol] + L-methionyl-L-alanine [cytosol] + phosphate [cytosol]. L-methionyl-L-alanine transport via ABC system, encoded by (Eggerthella_lenta_28B.CDS.1601_CDS or Eggerthella_lenta_28B.CDS.1601 or Eggerthella_lenta_28B.CDS.240 or Eggerthella_lenta_28B.CDS.240_CDS) or (Eggerthella_lenta_28B.CDS.1603 or Eggerthella_lenta_28B.CDS.1603_CDS) or (Eggerthella_lenta_28B.CDS.1602 or Eggerthella_lenta_28B.CDS.1602_CDS) or (Eggerthella_lenta_28B.CDS.188 or Eggerthella_lenta_28B.CDS.188_CDS) or (Eggerthella_lenta_28B.CDS.1605 or Eggerthella_lenta_28B.CDS.1605_CDS). MetaNetX MNXR79907.
- ATP [cytosol] + H2O [cytosol] + D-Methionine [extracellular space] → ADP [cytosol] + H+ [cytosol] + D-Methionine [cytosol] + phosphate [cytosol]. D-methionine transport via ABC system, encoded by (Eggerthella_lenta_28B.CDS.1134 or Eggerthella_lenta_28B.CDS.1134_CDS) and (Eggerthella_lenta_28B.CDS.1132_CDS or Eggerthella_lenta_28B.CDS.1132) and unknown gene. MetaNetX MNXR3489.
- ATP [cytosol] + H2O [cytosol] + L-Methionine Sulfoxide [extracellular space] → ADP [cytosol] + H+ [cytosol] + L-Methionine Sulfoxide [cytosol] + phosphate [cytosol]. L-methionine S-oxide transport via ABC system, encoded by (Eggerthella_lenta_28B.CDS.1132 or Eggerthella_lenta_28B.CDS.1132_CDS) and unknown gene and (Eggerthella_lenta_28B.CDS.1134_CDS or Eggerthella_lenta_28B.CDS.1134). MetaNetX MNXR3496.
- ATP [cytosol] + H2O [cytosol] + L-methionine-R-sulfoxide [extracellular space] → ADP [cytosol] + H+ [cytosol] + L-methionine-R-sulfoxide [cytosol] + phosphate [cytosol]. L-methionine R-oxide transport via ABC system, encoded by (Eggerthella_lenta_28B.CDS.1134_CDS or Eggerthella_lenta_28B.CDS.1134) and (Eggerthella_lenta_28B.CDS.1132_CDS or Eggerthella_lenta_28B.CDS.1132) and unknown gene. MetaNetX MNXR27805.
- ATP [cytosol] + H2O [cytosol] + L-methionine [extracellular space] → ADP [cytosol] + H+ [cytosol] + L-methionine [cytosol] + phosphate [cytosol]. L-methionine transport via ABC system, encoded by (Eggerthella_lenta_28B.CDS.1132_CDS or Eggerthella_lenta_28B.CDS.1132) and unknown gene and (Eggerthella_lenta_28B.CDS.1134 or Eggerthella_lenta_28B.CDS.1134_CDS). MetaNetX MNXR3503.
- Menaquinone 8 [cytosol] ⇌ Menaquinone 8 [extracellular space]. Menaquinone Secretion/ Uptake (Menaquinone 8), no gene assigned.
- H+ [extracellular space] + Mn2+ [extracellular space] → H+ [cytosol] + Mn2+ [cytosol]. manganese transport in via proton symport, encoded by Eggerthella_lenta_28B.CDS.2272_CDS or Eggerthella_lenta_28B.CDS.2397_CDS or Eggerthella_lenta_28B.CDS.2397 or Eggerthella_lenta_28B.CDS.2272. MetaNetX MNXR69476.
- Menaquinone 7 [cytosol] → Menaquinone 7 [extracellular space]. Menaquinone 7 secretion, no gene assigned.
- H+ [extracellular space] + m-Tyramine [extracellular space] ⇌ H+ [cytosol] + m-Tyramine [cytosol]. m-tyramine transport in via proton symport reversible, no gene assigned.
- H+ [extracellular space] + Sodium [cytosol] ⇌ H+ [cytosol] + Sodium [extracellular space]. Sodium Proton Antiporter (H:Na Is 1:1), encoded by (Eggerthella_lenta_28B.CDS.1649_CDS or Eggerthella_lenta_28B.CDS.1062_CDS or Eggerthella_lenta_28B.CDS.1062 or Eggerthella_lenta_28B.CDS.1649) or (Eggerthella_lenta_28B.CDS.1459_CDS or Eggerthella_lenta_28B.CDS.1047 or Eggerthella_lenta_28B.CDS.1047_CDS or Eggerthella_lenta_28B.CDS.2648_CDS or Eggerthella_lenta_28B.CDS.2648 or Eggerthella_lenta_28B.CDS.1459) or ((Eggerthella_lenta_28B.CDS.2648 or Eggerthella_lenta_28B.CDS.1459 or Eggerthella_lenta_28B.CDS.2648_CDS or Eggerthella_lenta_28B.CDS.1047_CDS or Eggerthella_lenta_28B.CDS.1047 or Eggerthella_lenta_28B.CDS.1459_CDS) and unknown gene). MetaNetX MNXR101803.
- Ammonium [extracellular space] ⇌ Ammonium [cytosol]. Transport of Ammonium ion (EC 3.2.1.18), no gene assigned. MetaNetX MNXR82602.
- NMN [extracellular space] → NMN [cytosol]. NMN permease, no gene assigned. MetaNetX MNXR3830.
- H+ [extracellular space] + Nitrite [extracellular space] → H+ [cytosol] + Nitrite [cytosol]. nitrite transport in via proton symport, irreversible, encoded by Eggerthella_lenta_28B.CDS.1024 or Eggerthella_lenta_28B.CDS.1024_CDS.
- H+ [extracellular space] + Nitrate [extracellular space] → H+ [cytosol] + Nitrate [cytosol]. nitrate transport in via proton symport, encoded by Eggerthella_lenta_28B.CDS.1024 or Eggerthella_lenta_28B.CDS.1024_CDS. MetaNetX MNXR3846.
- O2 [extracellular space] → O2 [cytosol]. O2 transport in via diffusion, no gene assigned.
- H+ [extracellular space] + octadecanoate (n-C18:0) [extracellular space] → H+ [cytosol] + octadecanoate (n-C18:0) [cytosol]. Octadecanoate transport via proton symport, no gene assigned. MetaNetX MNXR3943.
- ATP [cytosol] + H2O [cytosol] + Lead [cytosol] → ADP [cytosol] + H+ [cytosol] + Lead [extracellular space] + phosphate [cytosol]. Lead (Pb+2) ABC transporter, encoded by Eggerthella_lenta_28B.CDS.314_CDS or Eggerthella_lenta_28B.CDS.322_CDS or Eggerthella_lenta_28B.CDS.1875 or Eggerthella_lenta_28B.CDS.3005_CDS or Eggerthella_lenta_28B.CDS.314 or Eggerthella_lenta_28B.CDS.1875_CDS or Eggerthella_lenta_28B.CDS.3005 or Eggerthella_lenta_28B.CDS.322. MetaNetX MNXR94339.
- H+ [extracellular space] + L-phenylalanine [extracellular space] ⇌ H+ [cytosol] + L-phenylalanine [cytosol]. L-phenylalanine reversible transport via proton symport, no gene assigned. MetaNetX MNXR29122.
- ATP [cytosol] + H2O [cytosol] + phosphate [extracellular space] → ADP [cytosol] + H+ [cytosol] + 2 phosphate [cytosol]. phosphate transport via ABC system (EC 3.6.3.27), encoded by (Eggerthella_lenta_28B.CDS.2489_CDS or Eggerthella_lenta_28B.CDS.2489) and (Eggerthella_lenta_28B.CDS.2488_CDS or Eggerthella_lenta_28B.CDS.2488) and (Eggerthella_lenta_28B.CDS.2486 or Eggerthella_lenta_28B.CDS.2486_CDS) and (Eggerthella_lenta_28B.CDS.2487 or Eggerthella_lenta_28B.CDS.2487_CDS). MetaNetX MNXR4293.
- H+ [extracellular space] + phosphate [extracellular space] → H+ [cytosol] + phosphate [cytosol]. PIt6b irreversible, encoded by Eggerthella_lenta_28B.CDS.1023_CDS or Eggerthella_lenta_28B.CDS.2147 or Eggerthella_lenta_28B.CDS.1023 or Eggerthella_lenta_28B.CDS.2147_CDS.
- 3 Sodium [extracellular space] + phosphate [extracellular space] → 3 Sodium [cytosol] + phosphate [cytosol]. PIt7ir, encoded by Eggerthella_lenta_28B.CDS.616_CDS or Eggerthella_lenta_28B.CDS.616.
- Sodium [extracellular space] + (R)-Pantothenate [extracellular space] → Sodium [cytosol] + (R)-Pantothenate [cytosol]. Pantothenate sodium symporter, encoded by Eggerthella_lenta_28B.CDS.2693_CDS or Eggerthella_lenta_28B.CDS.2693. MetaNetX MNXR103054.
- H+ [cytosol] + Diphosphate [cytosol] → H+ [extracellular space] + Diphosphate [extracellular space]. Diphosphate export via proton symport, encoded by Eggerthella_lenta_28B.CDS.1023_CDS or Eggerthella_lenta_28B.CDS.2147 or Eggerthella_lenta_28B.CDS.2147_CDS or Eggerthella_lenta_28B.CDS.1023. MetaNetX MNXR29077.
- Sodium [extracellular space] + L-proline [extracellular space] ⇌ Sodium [cytosol] + L-proline [cytosol]. proline transporter, encoded by (Eggerthella_lenta_28B.CDS.1462_CDS or Eggerthella_lenta_28B.CDS.1462) or (Eggerthella_lenta_28B.CDS.253_CDS or Eggerthella_lenta_28B.CDS.253). MetaNetX MNXR4455.
- H+ [extracellular space] + Riboflavin [extracellular space] ⇌ H+ [cytosol] + Riboflavin [cytosol]. riboflavin transport in via proton symport reversible, encoded by Eggerthella_lenta_28B.CDS.662 or Eggerthella_lenta_28B.CDS.1097 or Eggerthella_lenta_28B.CDS.662_CDS or Eggerthella_lenta_28B.CDS.1097_CDS. MetaNetX MNXR4624.
- H+ [extracellular space] + L-serine [extracellular space] ⇌ H+ [cytosol] + L-serine [cytosol]. L-serine reversible transport via proton symport, no gene assigned. MetaNetX MNXR104352.
- ATP [cytosol] + H2O [cytosol] + Siroheme [extracellular space] → ADP [cytosol] + H+ [cytosol] + phosphate [cytosol] + Siroheme [cytosol]. Siroheme transport via ABC system, no gene assigned.
- H+ [extracellular space] + sulfate [extracellular space] ⇌ H+ [cytosol] + sulfate [cytosol]. sulfate transport in via proton symport, encoded by Eggerthella_lenta_28B.CDS.344_CDS or Eggerthella_lenta_28B.CDS.344. MetaNetX MNXR4870.
- ATP [cytosol] + H2O [cytosol] + Spermidine [extracellular space] → ADP [cytosol] + H+ [cytosol] + phosphate [cytosol] + Spermidine [cytosol]. spermidine transport via ABC system (EC 3.6.3.31), no gene assigned. MetaNetX MNXR29075.
- H+ [extracellular space] + Succinate [extracellular space] ⇌ H+ [cytosol] + Succinate [cytosol]. succinate transport via proton symport, no gene assigned. MetaNetX MNXR4949.
- H+ [cytosol] + Thiamin [extracellular space] ⇌ H+ [extracellular space] + Thiamin [cytosol]. Thiamine Transport in via Proton Antiport, encoded by Eggerthella_lenta_28B.CDS.1369_CDS or Eggerthella_lenta_28B.CDS.38 or Eggerthella_lenta_28B.CDS.1369 or Eggerthella_lenta_28B.CDS.38_CDS. MetaNetX MNXR104829.
- H+ [extracellular space] + L-tryptophan [extracellular space] ⇌ H+ [cytosol] + L-tryptophan [cytosol]. L-tryptophan reversible transport via proton symport, no gene assigned. MetaNetX MNXR5145.
- H+ [extracellular space] + L-tyrosine [extracellular space] ⇌ H+ [cytosol] + L-tyrosine [cytosol]. L-tyrosine reversible transport via proton symport, no gene assigned. MetaNetX MNXR5180.
- H+ [extracellular space] + uracil [extracellular space] → H+ [cytosol] + uracil [cytosol]. uracil transport in via proton symport, encoded by (Eggerthella_lenta_28B.CDS.1369 or Eggerthella_lenta_28B.CDS.38_CDS or Eggerthella_lenta_28B.CDS.38 or Eggerthella_lenta_28B.CDS.1369_CDS) or (Eggerthella_lenta_28B.CDS.706_CDS or Eggerthella_lenta_28B.CDS.706).
- H+ [extracellular space] + L-valine [extracellular space] ⇌ H+ [cytosol] + L-valine [cytosol]. L-valine reversible transport via proton symport, encoded by Eggerthella_lenta_28B.CDS.372 or Eggerthella_lenta_28B.CDS.372_CDS. MetaNetX MNXR5323.
- H+ [extracellular space] + Xanthine [extracellular space] → H+ [cytosol] + Xanthine [cytosol]. xanthine transport in via proton symport, encoded by Eggerthella_lenta_28B.CDS.1662 or Eggerthella_lenta_28B.CDS.1662_CDS.
- Chloride [extracellular space] ⇌ Chloride [cytosol]. Major Facilitator(MFS) TCDB:2.A.1.14.6, encoded by Eggerthella_lenta_28B.CDS.918 or Eggerthella_lenta_28B.CDS.918_CDS. MetaNetX MNXR1218.
- ATP [cytosol] + Cu2+ [extracellular space] + H2O [cytosol] → ADP [cytosol] + Cu2+ [cytosol] + H+ [cytosol] + phosphate [cytosol]. Copper transport via ABC system (EC 3.6.3.4), encoded by Eggerthella_lenta_28B.CDS.1875 or Eggerthella_lenta_28B.CDS.3005_CDS or Eggerthella_lenta_28B.CDS.314_CDS or Eggerthella_lenta_28B.CDS.322_CDS or Eggerthella_lenta_28B.CDS.3005 or Eggerthella_lenta_28B.CDS.322 or Eggerthella_lenta_28B.CDS.1875_CDS or Eggerthella_lenta_28B.CDS.314. MetaNetX MNXR19990.
- ATP [cytosol] + Cu2+ [cytosol] + H2O [cytosol] → ADP [cytosol] + Cu2+ [extracellular space] + H+ [cytosol] + phosphate [cytosol]. Copper export via ATPase (EC 3.6.3, 3.6.3.4), encoded by Eggerthella_lenta_28B.CDS.1875 or Eggerthella_lenta_28B.CDS.3005_CDS or Eggerthella_lenta_28B.CDS.314_CDS or Eggerthella_lenta_28B.CDS.322_CDS or Eggerthella_lenta_28B.CDS.3005 or Eggerthella_lenta_28B.CDS.322 or Eggerthella_lenta_28B.CDS.314 or Eggerthella_lenta_28B.CDS.1875_CDS. MetaNetX MNXR19990.
- ATP [cytosol] + H2O [cytosol] + potassium [extracellular space] → ADP [cytosol] + H+ [extracellular space] + potassium [cytosol] + phosphate [cytosol]. H+/K+ Gastric/Non-Gastric P-ATPase And ABC ATPase (EC 3.6.3.10, 3.6.3.12), encoded by (Eggerthella_lenta_28B.CDS.2905 or Eggerthella_lenta_28B.CDS.2905_CDS) or (Eggerthella_lenta_28B.CDS.2904_CDS or Eggerthella_lenta_28B.CDS.2904) or (Eggerthella_lenta_28B.CDS.2906 or Eggerthella_lenta_28B.CDS.2906_CDS). MetaNetX MNXR100657.
- potassium [extracellular space] ⇌ potassium [cytosol]. potassium transport via uniport reversible (facilitated diffusion), no gene assigned. MetaNetX MNXR3189.
- H+ [extracellular space] + potassium [cytosol] → H+ [cytosol] + potassium [extracellular space]. potassium proton antiporter irreversible, encoded by (Eggerthella_lenta_28B.CDS.1372_CDS or Eggerthella_lenta_28B.CDS.1372) or (Eggerthella_lenta_28B.CDS.2254 or Eggerthella_lenta_28B.CDS.2254_CDS or Eggerthella_lenta_28B.CDS.2253_CDS or Eggerthella_lenta_28B.CDS.2253).
- H+ [extracellular space] + potassium [extracellular space] + Zinc [cytosol] ⇌ H+ [cytosol] + potassium [cytosol] + Zinc [extracellular space]. Zinc transport out via antiport, no gene assigned. MetaNetX MNXR27629.
- ATP [cytosol] + H2O [cytosol] + magnesium [extracellular space] → ADP [cytosol] + H+ [cytosol] + magnesium [cytosol] + phosphate [cytosol]. magnesium transport via ABC system (EC 3.6.3.2), no gene assigned. MetaNetX MNXR3513.
- magnesium [cytosol] ⇌ magnesium [extracellular space]. magnesium transport in/out via permease (no H+), encoded by Eggerthella_lenta_28B.CDS.1070 or Eggerthella_lenta_28B.CDS.1070_CDS. MetaNetX MNXR3516.

Subsystem: Transport, extracellular